Organism: Cardamine hirsuta
Source: MapMan bin assignment (PLAZA 5.0)

ATL-subclass (74):
CARHR186030, CARHR094350, CARHR044110, CARHR022870, CARHR067670, CARHR170530, CARHR180180, CARHR079540, CARHR120650, CARHR206700, CARHR137400, CARHR224640, CARHR241670, CARHR141800, CARHR108050, CARHR031740, CARHR096110, CARHR065200, CARHR174850, CARHR094180, CARHR206690, CARHR065080, CARHR109240, CARHR172040, CARHR129150,
CARHR091970, CARHR261240, CARHR124090, CARHR141440, CARHR024310, CARHR039230, CARHR034130, CARHR021250, CARHR110510, CARHR246550, CARHR261850, CARHR107620, CARHR032920, CARHR130160, CARHR207450, CARHR039220, CARHR128070, CARHR281680, CARHR256690, CARHR129580, CARHR244210, CARHR202920, CARHR260170, CARHR224660, CARHR129160,
CARHR256670, CARHR243810, CARHR236670, CARHR223860, CARHR238300, CARHR260160, CARHR065060, CARHR184540, CARHR260150, CARHR272430, CARHR231420, CARHR142970, CARHR077560, CARHR069970, CARHR212230, CARHR195580, CARHR171870, CARHR266140, CARHR137410, CARHR022840, CARHR094170, CARHR172960, CARHR003690, CARHR027490

BTL-subclass (11):
CARHR212330, CARHR135950, CARHR233950, CARHR269780, CARHR166690, CARHR134560, CARHR155190, CARHR278960, CARHR095480, CARHR088040, CARHR045210

CTL-subclass (15):
CARHR018580 CARHR036270 CARHR043420 CARHR066830 CARHR090030 CARHR095440 CARHR105820 CARHR131660 CARHR155860 CARHR181150 CARHR202660 CARHR239340 CARHR242180 CARHR265060 CARHR291440

Subgroup 4 (3):
CARHR074090, CARHR107570, CARHR125340

Subgroup 5 (1):
CARHR232640

Subgroup 6 (2):
CARHR079940 CARHR143090

Subgroup 7 (11):
CARHR254690, CARHR074840, CARHR171490, CARHR048330, CARHR269340, CARHR144300, CARHR240570, CARHR141030, CARHR013050, CARHR234160, CARHR060730

Subgroup 8 (5):
CARHR047330, CARHR255210, CARHR248390, CARHR212920, CARHR171800

MapMan bin: Protein homeostasis > ubiquitin-proteasome system > ubiquitin-fold protein conjugation > ubiquitin conjugation (ubiquitylation) > ubiquitin-ligase E3 activities > RING-domain E3 ligase activities > RING-H2-class ligase activities
Identifier: 19.2.2.1.4.3.3
Parent bin: Protein homeostasis > ubiquitin-proteasome system > ubiquitin-fold protein conjugation > ubiquitin conjugation (ubiquitylation) > ubiquitin-ligase E3 activities > RING-domain E3 ligase activities
Child terms with annotated genes: Protein homeostasis > ubiquitin-proteasome system > ubiquitin-fold protein conjugation > ubiquitin conjugation (ubiquitylation) > ubiquitin-ligase E3 activities > RING-domain E3 ligase activities > RING-H2-class ligase activities > ATL-subclass ligase (74); Protein homeostasis > ubiquitin-proteasome system > ubiquitin-fold protein conjugation > ubiquitin conjugation (ubiquitylation) > ubiquitin-ligase E3 activities > RING-domain E3 ligase activities > RING-H2-class ligase activities > BTL-subclass ligase (11); Protein homeostasis > ubiquitin-proteasome system > ubiquitin-fold protein conjugation > ubiquitin conjugation (ubiquitylation) > ubiquitin-ligase E3 activities > RING-domain E3 ligase activities > RING-H2-class ligase activities > CTL-subclass ligase (15); Protein homeostasis > ubiquitin-proteasome system > ubiquitin-fold protein conjugation > ubiquitin conjugation (ubiquitylation) > ubiquitin-ligase E3 activities > RING-domain E3 ligase activities > RING-H2-class ligase activities > ubiquitin protein ligase (BRIZ) (3); Protein homeostasis > ubiquitin-proteasome system > ubiquitin-fold protein conjugation > ubiquitin conjugation (ubiquitylation) > ubiquitin-ligase E3 activities > RING-domain E3 ligase activities > RING-H2-class ligase activities > ubiquitin protein ligase (RIN) (1); Protein homeostasis > ubiquitin-proteasome system > ubiquitin-fold protein conjugation > ubiquitin conjugation (ubiquitylation) > ubiquitin-ligase E3 activities > RING-domain E3 ligase activities > RING-H2-class ligase activities > ubiquitin protein ligase (RFI2) (2); Protein homeostasis > ubiquitin-proteasome system > ubiquitin-fold protein conjugation > ubiquitin conjugation (ubiquitylation) > ubiquitin-ligase E3 activities > RING-domain E3 ligase activities > RING-H2-class ligase activities > ubiquitin protein ligase (RIE1) (11); Protein homeostasis > ubiquitin-proteasome system > ubiquitin-fold protein conjugation > ubiquitin conjugation (ubiquitylation) > ubiquitin-ligase E3 activities > RING-domain E3 ligase activities > RING-H2-class ligase activities > ubiquitin protein ligase (BRH) (5)
